EMBL GEMs Acidovorax delafieldii CCH4 A2: Polyprenyl Metabolism
Organism: Acidovorax delafieldii CCH4 A2
3 reactions and 2 genes.
The model file names no subsystems; reactions are grouped by the subsystem or pathway that their identifiers have in BiGG, VMH, KEGG or MetaCyc, so a group may be only a fragment of its pathway.

1. Decaprenyl synthase (DPPS), EC 2.5.1.91
   Farnesyl diphosphate + 7 Isopentenyl diphosphate => 7 Diphosphate + All trans Decaprenyl diphosphate  (cytosol)
   Genes: WP_081097073.1

2. Undecaprenyl-diphosphate synthase (UDPDPS)
   Isopentenyl diphosphate + All trans Decaprenyl diphosphate => Diphosphate + Undecaprenyl diphosphate  (cytosol)
   Genes: WP_081097073.1

3. 2C-methyl-D-erythritol 2,4 cyclodiphosphate dehydratase (MECDPDH)
   2-C-methyl-D-erythritol 2,4-cyclodiphosphate + H+ => 1-hydroxy-2-methyl-2-(E)-butenyl 4-diphosphate + H2O  (cytosol)
   Genes: WP_060977268.1